# Glycerophospholipid metabolism - Caulobacter vibrioides NA1000
KEGG pathway ccs00564
Organism: Caulobacter vibrioides NA1000 (Prokaryotes > Bacteria > Alphaproteobacteria > Caulobacter)
Genes are placed on KEGG's reference pathway by orthology. The organism may not use every step.
Class: Metabolism > Lipid metabolism

Reactions:
sn-Glycerol 3-phosphate <=> Glycerone phosphate. sn-Glycerol 3-phosphate + NAD+ <=> Glycerone phosphate + NADH + H+ (R00842, EC 1.1.1.94). Catalysed by glycerol-3-phosphate dehydrogenase (NAD(P)+): gpsA (CCNA_00068).
1-Acyl-sn-glycerol 3-phosphate => Phosphatidate. Phosphatidate + CoA <=> 1-Acyl-sn-glycerol 3-phosphate + Acyl-CoA (R02241, EC 2.3.1.51). Catalysed by 1-acyl-sn-glycerol-3-phosphate acyltransferase: CCNA_01932, CCNA_02302.
sn-Glycerol 3-phosphate <=> Glycerone phosphate. sn-Glycerol 3-phosphate + NADP+ <=> Glycerone phosphate + NADPH + H+ (R00844, EC 1.1.1.94). Catalysed by glycerol-3-phosphate dehydrogenase (NAD(P)+): gpsA.
sn-Glycerol 3-phosphate => 1-Acyl-sn-glycerol 3-phosphate. Acyl phosphate + sn-Glycerol 3-phosphate <=> 1-Acyl-sn-glycerol 3-phosphate + Orthophosphate (R12241, EC 2.3.1.275). Catalysed by acyl phosphate:glycerol-3-phosphate acyltransferase: CCNA_02528.

Other genes on the map:
CCNA_03126: non-hemolytic phospholipase
